MapMan bin: Chromatin organisation > nucleosome remodeling > SWI/SNF chromatin remodeling complexes > core modules > component ARP7
Species: Lactuca sativa
Database: MapMan bin assignment (PLAZA 5.0)
Identifier: 12.4.1.1.4
Parent bin: Chromatin organisation > nucleosome remodeling > SWI/SNF chromatin remodeling complexes > core modules

Genes assigned to this bin (1):
- Lsat_1_v5_gn_2_3700
